Organism: Acrocephalus arundinaceus. Proteins placed by automatic annotation (unreviewed entries).

Other members. Genes: Papss1 (ACRARU_R04223, A0A7K7PSU2)

Pathway: sulfate assimilation (sulfur metabolism) in Acrocephalus arundinaceus.
